Organism: Oleispira antarctica RB-8, genome GCA_000967895.1 (Gammaproteobacteria); 8 of 8 orthologous groups of one pathway present.

- PlsB, Glycerol-3-phosphate O-acyltransferase (COG2937; EC 2.3.1.15): OLEAN_C14790 (CCK75655.1, 820 aa)
- PlsC, 1-acyl-sn-glycerol-3-phosphate acyltransferase (COG0204; EC 2.3.1.51): OLEAN_C01440 (CCK74320.1, 237 aa), OLEAN_C11180 (CCK75294.1, 626 aa), OLEAN_C22450 (CCK76421.1, 237 aa), OLEAN_C23300 (CCK76506.1, 253 aa), OLEAN_C23370 (CCK76513.1, 308 aa), OLEAN_C23450 (CCK76521.1, 382 aa), OLEAN_C27360 (CCK76912.1, 193 aa)
- CdsA, CDP-diglyceride synthetase (COG0575; EC 2.7.7.41): OLEAN_C10210 (CCK75197.1, 281 aa)
- Cls, Phosphatidylserine/phosphatidylglycerophosphate/cardiolipin synthase (COG1502; EC 2.7.8.8): OLEAN_C22520 (CCK76428.1, 478 aa)
- Psd, Phosphatidylserine decarboxylase (COG0688; EC 4.1.1.65): OLEAN_C35120 (CCK77688.1, 292 aa)
- PgsA, Phosphatidylglycerophosphate synthase (COG0558; EC 2.7.8.5): OLEAN_C18860 (CCK76062.1, 182 aa), OLEAN_C24070 (CCK76583.1, 216 aa)
- PgpA, Phosphatidylglycerophosphatase A (COG1267; EC 3.1.3.27): OLEAN_C36020 (CCK77778.1, 158 aa)
- PgpB, Membrane-associated phospholipid phosphatase (COG0671; EC 3.1.3.27): OLEAN_C38890 (CCK78065.1, 271 aa)

Pathway or system: Phospholipid biosynthesis.
